Organism: Terrabacter aerolatus. Proteins placed by automatic annotation (unreviewed entries).

Sub-pathway: D-glyceraldehyde 3-phosphate and glycerone phosphate from D-glucose
Step 2 of 4: glucose-6-phosphate isomerase (EC 5.3.1.9). Genes: pgi (TAE01_31030, A0A512D498)
  alpha-D-glucose 6-phosphate = beta-D-fructose 6-phosphate [RHEA:11816]
Step 3 of 4: 6-phosphofructokinase (EC 2.7.1.11). Genes: pfkA1 (TAE01_01880, A0A512CVW2)
  beta-D-fructose 6-phosphate + ATP = beta-D-fructose 1,6-bisphosphate + ADP + H(+) [RHEA:16109]
Step 4 of 4: fructose-bisphosphate aldolase (EC 4.1.2.13). Genes: fba (TAE01_38620, A0A512D6G6)
  beta-D-fructose 1,6-bisphosphate = D-glyceraldehyde 3-phosphate + dihydroxyacetone phosphate [RHEA:14729]

Sub-pathway: D-glyceraldehyde 3-phosphate from glycerone phosphate
Step 1 of 1: triose-phosphate isomerase (EC 5.3.1.1). Genes: tpiA (TAE01_30970, A0A512D4A6)
  D-glyceraldehyde 3-phosphate = dihydroxyacetone phosphate [RHEA:18585]

Sub-pathway: pyruvate from D-glyceraldehyde 3-phosphate
Step 2 of 5: phosphoglycerate kinase (EC 2.7.2.3). Genes: pgk (TAE01_30960, A0A512D497)
  (2R)-3-phosphoglycerate + ATP = (2R)-3-phospho-glyceroyl phosphate + ADP [RHEA:14801]
Step 3 of 5: phosphoglycerate mutase (2,3-diphosphoglycerate-dependent) (EC 5.4.2.11); phosphoglycerate mutase (2,3-diphosphoglycerate-independent) (EC 5.4.2.12). Genes: gpmA (TAE01_17110, A0A512D0B1)
  (2R)-2-phosphoglycerate = (2R)-3-phosphoglycerate [RHEA:15901]
Step 4 of 5: phosphopyruvate hydratase (EC 4.2.1.11). Genes: eno1 (TAE01_28760, A0A512D3M3)
  (2R)-2-phosphoglycerate = phosphoenolpyruvate + H2O [RHEA:10164]
Step 5 of 5: pyruvate kinase (EC 2.7.1.40). Genes: TAE01_36570 (A0A512D645)
  pyruvate + ATP = phosphoenolpyruvate + ADP + H(+) [RHEA:18157]

Pathway: glycolysis (carbohydrate degradation) in Terrabacter aerolatus.
